EMBL GEMs Chitinophaga costaii A37T2: Riboflavin metabolism
Organism: Chitinophaga costaii A37T2
3 reactions and 3 genes.
The model file names no subsystems; reactions are grouped by the subsystem or pathway that their identifiers have in BiGG, VMH, KEGG or MetaCyc, so a group may be only a fragment of its pathway.

1. ACP1 FMN (ACP1_FMN), EC 3.1.3.2
   FMN + H2O -> Phosphate + Riboflavin  (cytosol)
   Genes: WP_089710135.1

2. GTP cyclohydrolase II (GTPCII)
   GTP + 3 H2O -> Formate + 2 H+ + Diphosphate + 2 5 Diamino 6 hydroxy 4 5 phosphoribosylamino pyrimidine  (cytosol)
   Genes: WP_089713182.1

3. Diaminohydroxyphosphoribosylaminopyrimidine deaminase (DHPPDA)
   H+ + H2O + 2 5 Diamino 6 hydroxy 4 5 phosphoribosylamino pyrimidine -> 5-Amino-6-(5'-phosphoribosylamino)uracil + Ammonium  (cytosol)
   Genes: WP_089711287.1